Organism: Aspergillus mulundensis. Proteins placed by automatic annotation (unreviewed entries).

Sub-pathway: L-threonine from L-aspartate
Step 3 of 5: homoserine dehydrogenase (EC 1.1.1.3). Genes: DSM5745_03196 (A0A3D8SK25)
  L-homoserine + NADP(+) = L-aspartate 4-semialdehyde + NADPH + H(+) [RHEA:15761]
Step 4 of 5: homoserine kinase (EC 2.7.1.39). Genes: DSM5745_10577 (A0A3D8QJC1)
  L-homoserine + ATP = O-phospho-L-homoserine + ADP + H(+) [RHEA:13985]
Step 5 of 5: threonine synthase (EC 4.2.3.1). Genes: DSM5745_03398 (A0A3D8SKF0)
  O-phospho-L-homoserine + H2O = L-threonine + phosphate [RHEA:10840]

Pathway: L-threonine biosynthesis (amino-acid biosynthesis) in Aspergillus mulundensis.
